Organism: Hyphomonas oceanitis SCH89. Proteins placed by automatic annotation (unreviewed entries).

Sub-pathway: menaquinol from 1,4-dihydroxy-2-naphthoate
Step 2 of 2: demethylmenaquinone methyltransferase (EC 2.1.1.163); 2-methoxy-6-polyprenyl-1,4-benzoquinol methylase (EC 2.1.1.201). Genes: ubiE (HOC_10404, A0A059G6S7)
  a 2-demethylmenaquinol + S-adenosyl-L-methionine = a menaquinol + S-adenosyl-L-homocysteine + H(+) [RHEA:42640]
  a 2-methoxy-6-(all-trans-polyprenyl)benzene-1,4-diol + S-adenosyl-L-methionine = a 5-methoxy-2-methyl-3-(all-trans-polyprenyl)benzene-1,4-diol + S-adenosyl-L-homocysteine + H(+) [RHEA:28286]

Pathway: menaquinone biosynthesis (quinol/quinone metabolism) in Hyphomonas oceanitis SCH89.
